Organism: Spinacia oleracea
Source: PlantRegMap (part 1 of 4)
Method: promoter scan with the factor's binding motif, no further support

Genes with the motif in their promoter (6234):
Sp_000001z1, Sp_000031z3, Sp_000050_mzxp, Sp_000100_icuw, Sp_000160_iorn, Sp_000220_txrx, Sp_000231z8, Sp_000250_gttw, Sp_000290_rorc, Sp_000320_xkfh, Sp_000350_ioxg, Sp_000351z14, Sp_000470_gise, Sp_000480_mwky, Sp_000510_cxzq, Sp_000550_gsrp, Sp_000591z22, Sp_000620_ojsr, Sp_000680_ijdp, Sp_000681z25, Sp_000720_ioaz, Sp_000770_yiis, Sp_000840_rpxh, Sp_000861z34, Sp_000920_rutk,
Sp_000930_yqgu, Sp_000950_ssid, Sp_000970_mtuh, Sp_001010_kkur, Sp_001110_kufg, Sp_001160_mfyr, Sp_001261z44, Sp_001380_cqek, Sp_001420_ycmt, Sp_001550_krfz, Sp_001570_rfup, Sp_001610_qcwy, Sp_001730_mhfx, Sp_001740_czke, Sp_001750_ssya, Sp_001811z66, Sp_001850_foqm, Sp_001880_tswp, Sp_001930_qmgc, Sp_001960_ykdc, Sp_001981z74, Sp_001990_fnwo, Sp_002010_rfxe, Sp_002050_mooc, Sp_002070_ungj,
Sp_002130_yiwq, Sp_002140_dytf, Sp_002150_dgyz, Sp_002250_ejsc, Sp_002270_yfxi, Sp_002290_cxoo, Sp_002340_mxzq, Sp_002440_mahe, Sp_002480_fihh, Sp_002520_pwqi, Sp_002590_xwyh, Sp_002610_wxzy, Sp_002621z86, Sp_002630_fnqz, Sp_002750_drop, Sp_002760_uhhs, Sp_002770_drpg, Sp_002831z91, Sp_002850_zjpf, Sp_002910_qcec, Sp_002911z96, Sp_002920_fdyn, Sp_003000_xorr, Sp_003120_eofh, Sp_003180_jdcx,
Sp_003190_yuzg, Sp_003290_wixk, Sp_003390_ynsd, Sp_003410_jnqt, Sp_003491z113, Sp_003500_frzn, Sp_003521z115, Sp_003650_xgqp, Sp_003700_nxkg, Sp_003720_make, Sp_003730_kutw, Sp_003770_sckh, Sp_003800_wscm, Sp_003870_ondi, Sp_003890_eyta, Sp_003950_grpd, Sp_004030_rqud, Sp_004120_qwyi, Sp_004130_fafw, Sp_004190_yhmk, Sp_004211z126, Sp_004220_jsph, Sp_004221z132, Sp_004230_kqom, Sp_004240_spgt,
Sp_004251z136, Sp_004280_gjoj, Sp_004290_aqxc, Sp_004380_fian, Sp_004390_qhjo, Sp_004481z147, Sp_004481z150, Sp_004530_qawf, Sp_004560_jwqj, Sp_004571z157, Sp_004610_nzst, Sp_004620_qtmd, Sp_004680_qmci, Sp_004700_dzys, Sp_004740_rktc, Sp_004780_rhsg, Sp_004781z164, Sp_004791z165, Sp_004791z166, Sp_004900_oxcm, Sp_004920_iptc, Sp_004970_xejr, Sp_005020_gmns, Sp_005060_cahi, Sp_005070_ydxz,
Sp_005090_nxew, Sp_005140_fsrk, Sp_005170_yrzn, Sp_005180_qwsn, Sp_005190_kkjm, Sp_005280_rwti, Sp_005281z174, Sp_005290_yuzh, Sp_005300_rffg, Sp_005331z210, Sp_005341z233, Sp_005341z238, Sp_005341z242, Sp_005341z263, Sp_005351z285, Sp_005351z306, Sp_005351z332, Sp_005351z351, Sp_005351z356, Sp_005351z374, Sp_005351z375, Sp_005370_rxhu, Sp_005380_smnq, Sp_005390_suxr, Sp_005490_ymit,
Sp_005550_fjmj, Sp_005570_raid, Sp_005590_qdkx, Sp_005630_onzy, Sp_005640_ingw, Sp_005681z391, Sp_005711z395, Sp_005750_pruc, Sp_005791z397, Sp_005840_iyxx, Sp_005940_faet, Sp_005950_nhwj, Sp_005990_acpk, Sp_006030_fgug, Sp_006060_sazz, Sp_006080_ijrw, Sp_006120_zdwf, Sp_006130_aegy, Sp_006140_sxcp, Sp_006190_inxw, Sp_006270_wpat, Sp_006400_kzid, Sp_006490_jnci, Sp_006510_sekm, Sp_006520_ejaj,
Sp_006560_wmqp, Sp_006581z409, Sp_006640_jhzu, Sp_006650_tmnf, Sp_006680_oeaa, Sp_006700_wrhu, Sp_006730_qaih, Sp_006750_wtxo, Sp_006770_fquu, Sp_006771z420, Sp_006830_dmag, Sp_006870_fwpd, Sp_006920_ijui, Sp_006941z427, Sp_007001z429, Sp_007010_zpey, Sp_007100_edpo, Sp_007151z436, Sp_007170_wwxe, Sp_007210_sudc, Sp_007211z437, Sp_007240_spfa, Sp_007250_tdcc, Sp_007280_ztct, Sp_007290_psnh,
Sp_007320_xjdx, Sp_007331z439, Sp_007340_azad, Sp_007370_otgr, Sp_007441z446, Sp_007450_pnti, Sp_007620_sjji, Sp_007750_ysof, Sp_007860_sigc, Sp_007911z456, Sp_007911z458, Sp_007911z462, Sp_007930_kurt, Sp_008041z465, Sp_008060_wthy, Sp_008070_xmrj, Sp_008090_xfnf, Sp_008100_hqwp, Sp_008150_piju, Sp_008260_irzk, Sp_008290_nweu, Sp_008300_wwdn, Sp_008341z473, Sp_008500_nhzm, Sp_008501z479,
Sp_008511z482, Sp_008530_hztj, Sp_008550_pprc, Sp_008561z490, Sp_008621z492, Sp_008650_xoct, Sp_008670_dazg, Sp_008680_odht, Sp_008681z494, Sp_008721z495, Sp_008740_hruy, Sp_008870_juzt, Sp_008890_jqtc, Sp_009010_ffsj, Sp_009020_herf, Sp_009060_yaii, Sp_009140_ckki, Sp_009160_fttf, Sp_009190_zief, Sp_009250_pijj, Sp_009300_qtyg, Sp_009340_ywik, Sp_009380_safh, Sp_009500_iyht, Sp_009550_amof,
Sp_009561z506, Sp_009611z507, Sp_009630_qwku, Sp_009710_yomk, Sp_009720_kgso, Sp_009730_ztgp, Sp_009741z509, Sp_009750_fxao, Sp_009790_nari, Sp_009820_oxzq, Sp_009841z511, Sp_009860_gype, Sp_009911z516, Sp_009930_fsem, Sp_009950_kzfs, Sp_010010_hteg, Sp_010060_scjm, Sp_010070_ineq, Sp_010071z523, Sp_010091z524, Sp_010101z527, Sp_010130_wdsq, Sp_010140_gzse, Sp_010181z530, Sp_010181z531,
Sp_010191z533, Sp_010200_gmfp, Sp_010220_nwtg, Sp_010250_tjwk, Sp_010260_rsxf, Sp_010291z536, Sp_010420_inyw, Sp_010440_mfgu, Sp_010570_iyjw, Sp_010590_ardw, Sp_010660_fyio, Sp_010670_xaff, Sp_010720_zxac, Sp_010730_piyr, Sp_010731z558, Sp_010750_ojck, Sp_010770_sfci, Sp_010780_nyrh, Sp_010850_ckzq, Sp_010881z566, Sp_010921z568, Sp_010930_tntw, Sp_010940_cwjz, Sp_010950_deph, Sp_010970_uhic,
Sp_010990_jntr, Sp_011020_ppjr, Sp_011030_zioa, Sp_011080_qwcr, Sp_011110_hccc, Sp_011210_pgua, Sp_011220_exwz, Sp_011290_yfwr, Sp_011310_nidt, Sp_011350_afhe, Sp_011420_xkst, Sp_011430_epea, Sp_011450_qrpi, Sp_011540_epwz, Sp_011560_umiw, Sp_011620_mxpo, Sp_011641z596, Sp_011781z599, Sp_011790_cung, Sp_011910_fsht, Sp_011960_yujh, Sp_011970_iaoa, Sp_012020_wqqs, Sp_012080_qfkp, Sp_012100_grmt,
Sp_012120_kkeu, Sp_012130_jgid, Sp_012140_kfdk, Sp_012151z606, Sp_012190_sawi, Sp_012240_ithp, Sp_012250_zzhu, Sp_012280_tqqs, Sp_012371z615, Sp_012371z616, Sp_012390_chhd, Sp_012441z619, Sp_012460_fcxe, Sp_012501z628, Sp_012560_pfam, Sp_012570_pajf, Sp_012610_dhgc, Sp_012611z630, Sp_012680_xqaa, Sp_012700_finx, Sp_012710_gipc, Sp_012720_ecme, Sp_012760_mrcu, Sp_012800_kdxn, Sp_012820_yfkh,
Sp_012830_sgnn, Sp_012870_ikoo, Sp_012880_nckg, Sp_012910_axjp, Sp_012930_wqok, Sp_012940_ezsp, Sp_013040_dtyy, Sp_013050_egph, Sp_013060_hufi, Sp_013100_qerk, Sp_013101z641, Sp_013110_ijtt, Sp_013121z644, Sp_013160_akcj, Sp_013170_tsyo, Sp_013190_amcq, Sp_013220_ggri, Sp_013240_hjeo, Sp_013290_fimh, Sp_013301z648, Sp_013330_qkot, Sp_013331z653, Sp_013391z654, Sp_013400_qwgu, Sp_013401z656,
Sp_013401z657, Sp_013500_ssxz, Sp_013550_jpmk, Sp_013600_ykyx, Sp_013650_wmzs, Sp_013701z666, Sp_013760_qjmm, Sp_013810_tgod, Sp_013831z674, Sp_013940_peni, Sp_013960_ecsx, Sp_013990_hcat, Sp_014000_tkjs, Sp_014060_iuhk, Sp_014110_sfps, Sp_014130_txwx, Sp_014170_npde, Sp_014230_eayk, Sp_014250_owyy, Sp_014260_fahd, Sp_014310_zwsu, Sp_014320_npzf, Sp_014460_ipsh, Sp_014520_omnk, Sp_014550_jyjj,
Sp_014551z695, Sp_014581z697, Sp_014610_izcs, Sp_014720_opwf, Sp_014790_nstz, Sp_014830_rzxz, Sp_014840_wzpp, Sp_014850_kuwq, Sp_014900_wney, Sp_014940_fchx, Sp_014950_gxnw, Sp_014970_hwch, Sp_015010_rips, Sp_015020_imqy, Sp_015070_ztfj, Sp_015160_gfcx, Sp_015241z712, Sp_015260_mnzf, Sp_015290_inwr, Sp_015361z719, Sp_015370_rsra, Sp_015400_fpgx, Sp_015410_nafq, Sp_015420_roow, Sp_015430_qfwq,
Sp_015440_ztks, Sp_015480_czha, Sp_015500_zwyq, Sp_015520_qmrd, Sp_015550_dxxh, Sp_015610_ynnz, Sp_015650_cmgy, Sp_015670_kqdf, Sp_015690_jxyp, Sp_015790_gdej, Sp_015810_qzxa, Sp_015840_mdpq, Sp_015870_mpry, Sp_015880_yuak, Sp_015930_ysjw, Sp_015960_pmfj, Sp_016000_ttpd, Sp_016050_cjng, Sp_016100_hgze, Sp_016140_pfyh, Sp_016160_dowr, Sp_016210_euey, Sp_016271z735, Sp_016360_rpdu, Sp_016370_gxgr,
Sp_016400_ayfp, Sp_016430_rdfq, Sp_016440_surd, Sp_016470_wayq, Sp_016480_idkw, Sp_016591z743, Sp_016600_fgqk, Sp_016610_rass, Sp_016611z748, Sp_016690_jhsr, Sp_016710_trks, Sp_016720_oeef, Sp_016790_ajjp, Sp_016800_ixyk, Sp_016820_jmos, Sp_016871z756, Sp_016890_ddof, Sp_016930_qnsz, Sp_016950_rxyf, Sp_017040_jdwf, Sp_017060_xotm, Sp_017070_nwdp, Sp_017110_usws, Sp_017161z765, Sp_017170_pyfh,
Sp_017300_qyff, Sp_017330_hwgq, Sp_017340_nfeo, Sp_017350_frjx, Sp_017360_icen, Sp_017400_qqpq, Sp_017410_yfyy, Sp_017430_erom, Sp_017521z777, Sp_017540_rnnn, Sp_017560_cwtt, Sp_017570_ahwt, Sp_017620_pjxq, Sp_017621z778, Sp_017650_wamy, Sp_017660_nhyp, Sp_017680_sear, Sp_017700_wqun, Sp_017850_jxof, Sp_017900_gixk, Sp_017930_kgsy, Sp_018010_ijeo, Sp_018021z783, Sp_018040_pqxf, Sp_018050_nmgn,
Sp_018070_qpfm, Sp_018080_cfsw, Sp_018120_hexx, Sp_018320_imak, Sp_018350_jswu, Sp_018421z798, Sp_018440_crwt, Sp_018510_mgoo, Sp_018540_iqya, Sp_018570_nnhr, Sp_018590_jjdd, Sp_018600_jxnh, Sp_018620_wkyp, Sp_018670_fhwx, Sp_018710_fseu, Sp_018711z802, Sp_018720_nauy, Sp_018730_wira, Sp_018760_oizs, Sp_018770_jwkk, Sp_018810_ceaz, Sp_018821z806, Sp_018830_acyp, Sp_018841z811, Sp_018890_pzwn,
Sp_018920_ffzh, Sp_018930_yoeo, Sp_018940_dzxc, Sp_018941z814, Sp_019010_gena, Sp_019041z822, Sp_019070_ppex, Sp_019090_mepi, Sp_019121z825, Sp_019180_dnff, Sp_019310_ckpj, Sp_019330_akhw, Sp_019381z830, Sp_019480_frcj, Sp_019490_aoeg, Sp_019520_fxdw, Sp_019540_ewga, Sp_019560_xiny, Sp_019590_jkji, Sp_019610_fotx, Sp_019670_uqqt, Sp_019720_oekd, Sp_019840_zkom, Sp_019930_mkrc, Sp_020000_tejy,
Sp_020040_jyko, Sp_020090_muce, Sp_020100_pjjj, Sp_020200_ujif, Sp_020300_mcup, Sp_020330_rgxq, Sp_020380_qzez, Sp_020390_amdg, Sp_020410_zphs, Sp_020480_tdpk, Sp_020500_dgwa, Sp_020511z849, Sp_020620_npna, Sp_020640_yect, Sp_020650_jghu, Sp_020710_toxx, Sp_020740_dtpq, Sp_020760_mzey, Sp_020780_eawr, Sp_020881z852, Sp_020950_woqn, Sp_020980_nupd, Sp_021010_qkwr, Sp_021020_ajig, Sp_021080_eosg,
Sp_021220_oais, Sp_021310_wfhp, Sp_021340_itnu, Sp_021380_cniz, Sp_021410_chfo, Sp_021480_jacy, Sp_021590_hwsg, Sp_021660_itpf, Sp_021680_hcjj, Sp_021700_izdx, Sp_021800_rzmx, Sp_021810_twdn, Sp_021820_zsar, Sp_021860_ipha, Sp_021880_qokp, Sp_021940_swre, Sp_021960_hxuk, Sp_022030_prie, Sp_022070_ccoq, Sp_022071z891, Sp_022120_pkdm, Sp_022130_znhe, Sp_022190_xmyj, Sp_022200_ghqt, Sp_022360_aeac,
Sp_022540_rgei, Sp_022590_opuq, Sp_022600_xpwu, Sp_022610_ktnh, Sp_022620_zkhs, Sp_022680_tnpp, Sp_022760_hdud, Sp_022780_iqwn, Sp_022790_pxzj, Sp_022800_smjm, Sp_022801z896, Sp_022801z897, Sp_022810_jwdk, Sp_022820_atoa, Sp_022880_rfsx, Sp_022900_gihj, Sp_022970_wtgz, Sp_022980_zqhs, Sp_023090_ietn, Sp_023100_dxyr, Sp_023120_xyzt, Sp_023141z913, Sp_023220_iumo, Sp_023270_psqc, Sp_023341z919,
Sp_023350_euic, Sp_023390_hkfi, Sp_023410_irmr, Sp_023430_ogqu, Sp_023431z921, Sp_023440_sndn, Sp_023471z923, Sp_023540_uhkk, Sp_023600_njpc, Sp_023620_qzdh, Sp_023670_yioy, Sp_023720_jcrf, Sp_023780_hksf, Sp_023871z934, Sp_023930_takt, Sp_023950_chqp, Sp_023980_swka, Sp_024000_qrnf, Sp_024020_krri, Sp_024030_pgdj, Sp_024081z947, Sp_024140_rwfa, Sp_024210_wftd, Sp_024320_yhny, Sp_024360_rgnp,
Sp_024380_ktrn, Sp_024450_ohjz, Sp_024530_hine, Sp_024670_sfen, Sp_024720_unac, Sp_024741z966, Sp_024750_ticn, Sp_024770_mgpm, Sp_024780_ydyr, Sp_024830_tazs, Sp_024900_uzyy, Sp_024920_sgfq, Sp_025000_nxup, Sp_025020_pqrk, Sp_025041z972, Sp_025050_mxmh, Sp_025060_qajp, Sp_025070_smmj, Sp_025080_egty, Sp_025180_kxqk, Sp_025220_jwhw, Sp_025330_ystf, Sp_025350_ccww, Sp_025400_kkyd, Sp_025511z986,
Sp_025541z987, Sp_025550_jaci, Sp_025551z988, Sp_025660_sqcn, Sp_025680_twyh, Sp_025710_ards, Sp_025720_ixcj, Sp_025740_wpjg, Sp_025781z994, Sp_025801z998, Sp_025820_mrts, Sp_025870_qihe, Sp_025880_dxkt, Sp_025890_khyi, Sp_025900_dwzh, Sp_025910_ndto, Sp_026100_wsiz, Sp_026120_tukf, Sp_026150_fauw, Sp_026170_dajn, Sp_026231z1009, Sp_026300_ftrj, Sp_026320_pkhf, Sp_026340_jtfo, Sp_026350_tdhu,
Sp_026370_zdwu, Sp_026400_qwkq, Sp_026420_kkkq, Sp_026620_xosu, Sp_026650_njzw, Sp_026671z1023, Sp_026730_iwdz, Sp_026740_zmhq, Sp_026760_fiic, Sp_026791z1031, Sp_026830_yzrs, Sp_026950_rcux, Sp_026980_agas, Sp_027010_unit, Sp_027050_wigk, Sp_027080_gigo, Sp_027110_ffix, Sp_027130_ogme, Sp_027190_onqx, Sp_027200_cnsh, Sp_027210_mzdq, Sp_027240_cxpx, Sp_027260_zmei, Sp_027270_sgyf, Sp_027280_rmoo,
Sp_027320_cdjo, Sp_027330_oiog, Sp_027380_mikz, Sp_027400_dkcy, Sp_027480_kpzq, Sp_027491z1044, Sp_027560_ctte, Sp_027610_jrtq, Sp_027620_xdmn, Sp_027720_ieyq, Sp_027730_rnzu, Sp_027731z1047, Sp_027750_htmz, Sp_027880_kudg, Sp_027911z1052, Sp_027970_ydzn, Sp_027980_ucxp, Sp_028020_doqm, Sp_028050_hqff, Sp_028060_xujd, Sp_028070_cmss, Sp_028080_hieu, Sp_028100_ytie, Sp_028110_iktg, Sp_028120_zury,
Sp_028140_eanm, Sp_028150_psos, Sp_028190_kowp, Sp_028211z1061, Sp_028211z1062, Sp_028300_qshy, Sp_028310_egsd, Sp_028331z1063, Sp_028460_uzdt, Sp_028530_jphx, Sp_028550_rhso, Sp_028560_swuw, Sp_028580_pgyy, Sp_028590_ntku, Sp_028600_xwws, Sp_028690_prqn, Sp_028730_igcx, Sp_028760_kgon, Sp_028780_nzag, Sp_028790_fmar, Sp_028850_mfwi, Sp_028880_knhe, Sp_028910_ajzm, Sp_028911z1077, Sp_028961z1078,
Sp_029000_udkp, Sp_029010_hnyh, Sp_029080_pqse, Sp_029230_wtge, Sp_029320_zxwd, Sp_029380_acxn, Sp_029410_ejyd, Sp_029470_rqth, Sp_029480_wphi, Sp_029510_htkk, Sp_029571z1102, Sp_029580_tzjg, Sp_029590_hroh, Sp_029600_rrar, Sp_029610_rjma, Sp_029630_pjet, Sp_029670_exus, Sp_029810_xuga, Sp_029840_tguk, Sp_029850_esmd, Sp_029890_oqxc, Sp_029940_crcn, Sp_029950_esoc, Sp_029990_rpsd, Sp_030040_fzcy,
Sp_030050_hxdw, Sp_030081z1110, Sp_030110_wnfi, Sp_030140_qjuy, Sp_030151z1114, Sp_030190_yata, Sp_030211z1120, Sp_030300_dwej, Sp_030310_oduc, Sp_030320_sppf, Sp_030350_hxxa, Sp_030380_gnfs, Sp_030400_drfo, Sp_030410_scnq, Sp_030430_gtox, Sp_030440_jtgq, Sp_030470_mrhc, Sp_030610_ifoe, Sp_030620_zojp, Sp_030630_fjqz, Sp_030650_smrf, Sp_030660_tjty, Sp_030670_kowi, Sp_030720_cqmr, Sp_030730_ytxo,
Sp_030780_dwph, Sp_030790_caog, Sp_030840_ezcx, Sp_030850_rwdu, Sp_030860_jjpg, Sp_030870_hojp, Sp_030900_hxpk, Sp_030920_ttan, Sp_030930_jumq, Sp_030950_ppyq, Sp_030970_xohc, Sp_030980_ctmf, Sp_030990_oiop, Sp_031020_xnuy, Sp_031040_frad, Sp_031050_osoq, Sp_031080_ptfx, Sp_031090_wakd, Sp_031160_ogsa, Sp_031190_zgfh, Sp_031200_qoqf, Sp_031220_eepi, Sp_031251z1152, Sp_031271z1154, Sp_031310_cdtc,
Sp_031360_qrag, Sp_031400_cdyg, Sp_031410_prpq, Sp_031420_jzfi, Sp_031470_htwz, Sp_031480_xrfo, Sp_031500_eonj, Sp_031610_jnjh, Sp_031680_pyfs, Sp_031730_csox, Sp_031740_snco, Sp_031760_yyfu, Sp_031780_grfe, Sp_031810_ycqu, Sp_031831z1169, Sp_031840_nuwq, Sp_031890_yiic, Sp_031930_zaye, Sp_031950_xgzt, Sp_032030_kpdw, Sp_032050_xtey, Sp_032060_cxsd, Sp_032150_tros, Sp_032170_zpda, Sp_032190_hyih,
Sp_032290_xsaw, Sp_032320_oiac, Sp_032381z1177, Sp_032410_eiht, Sp_032420_fmtu, Sp_032500_xzst, Sp_032510_mnce, Sp_032540_yzdj, Sp_032570_kzus, Sp_032600_gema, Sp_032750_frty, Sp_032770_crrz, Sp_032790_ixih, Sp_032840_auit, Sp_032880_gxac, Sp_032890_umud, Sp_032900_amdo, Sp_032910_kezp, Sp_032911z1185, Sp_032940_odwm, Sp_032980_hfcz, Sp_033020_iqpn, Sp_033030_yowf, Sp_033031z1194, Sp_033050_msjj,
Sp_033070_iujf, Sp_033090_pstc, Sp_033100_eiso, Sp_033110_oanj, Sp_033140_tpms, Sp_033150_gnpk, Sp_033160_qzoc, Sp_033191z1200, Sp_033210_akix, Sp_033220_tsqp, Sp_033230_yrso, Sp_033250_jpic, Sp_033300_uddu, Sp_033390_jheq, Sp_033420_xcju, Sp_033480_muuw, Sp_033490_yrqw, Sp_033520_xpyw, Sp_033610_jgrc, Sp_033660_jsnc, Sp_033730_wmhf, Sp_033790_xwzy, Sp_033860_ytxx, Sp_033911z1240, Sp_033920_gspo,
Sp_033970_nrzo, Sp_034010_dyjj, Sp_034040_wzsj, Sp_034100_jnor, Sp_034140_zmsw, Sp_034160_ykec, Sp_034161z1256, Sp_034161z1281, Sp_034161z1290, Sp_034190_jkyw, Sp_034240_uaii, Sp_034300_sczo, Sp_034331z1332, Sp_034360_ejnf, Sp_034490_cxes, Sp_034530_rrcn, Sp_034540_cizf, Sp_034590_awgs, Sp_034600_ojtf, Sp_034610_qruk, Sp_034640_jxfg, Sp_034650_atqa, Sp_034710_jpzo, Sp_034711z1340, Sp_034740_orwa,
Sp_034770_haes, Sp_034800_uikc, Sp_034820_stnf, Sp_034890_mwdr, Sp_034950_nhis, Sp_034970_ihkz, Sp_035020_xejt, Sp_035110_wgdk, Sp_035151z1351, Sp_035200_cihk, Sp_035281z1353, Sp_035281z1354, Sp_035281z1355, Sp_035300_pume, Sp_035301z1358, Sp_035400_dgwm, Sp_035410_auna, Sp_035450_hjzm, Sp_035460_pwxx, Sp_035470_jjrg, Sp_035490_udpp, Sp_035510_yuxd, Sp_035571z1368, Sp_035581z1370, Sp_035600_dzhr,
Sp_035620_fqxh, Sp_035670_czfw, Sp_035680_ggpu, Sp_035711z1378, Sp_035780_wsun, Sp_035830_cyaw, Sp_035880_kktr, Sp_035890_utoc, Sp_035960_frti, Sp_035980_wmyx, Sp_036100_twaa, Sp_036110_jeua, Sp_036200_zdur, Sp_036201z1388, Sp_036270_jypc, Sp_036291z1397, Sp_036300_krfp, Sp_036310_wfxr, Sp_036330_oehq, Sp_036340_ewfe, Sp_036371z1403, Sp_036450_tzms, Sp_036510_mrfq, Sp_036520_neac, Sp_036620_cxuz,
Sp_036670_fmwg, Sp_036720_iswt, Sp_036730_cekj, Sp_036800_jits, Sp_036840_sagd, Sp_036850_hsfq, Sp_036860_fynj, Sp_036880_sguj, Sp_036911z1418, Sp_036930_yfqx, Sp_036960_dipm, Sp_036980_ydmr, Sp_036990_jtnt, Sp_037010_sffg, Sp_037180_rmdo, Sp_037210_tmuz, Sp_037240_qhhw, Sp_037260_zuxt, Sp_037380_nifd, Sp_037410_kork, Sp_037490_isen, Sp_037500_eytm, Sp_037550_dcrd, Sp_037610_xrnu, Sp_037630_pooy,
Sp_037640_uaen, Sp_037650_cfux, Sp_037720_oscd, Sp_037740_yrsq, Sp_037780_emxa, Sp_037790_xmku, Sp_037860_dcdm, Sp_037920_hhky, Sp_037930_ygct, Sp_037950_fnro, Sp_037970_mumf, Sp_038000_ftpx, Sp_038020_ynne, Sp_038040_eosd, Sp_038080_erij, Sp_038110_eqgq, Sp_038170_jmqo, Sp_038250_ifjz, Sp_038290_xuho, Sp_038300_roua, Sp_038340_krtz, Sp_038360_zrjt, Sp_038370_tmth, Sp_038380_qgwf, Sp_038420_gdau,
Sp_038460_wqjk, Sp_038470_dfya, Sp_038480_mosn, Sp_038510_tcqg, Sp_038540_fxji, Sp_038590_cpfn, Sp_038650_mysj, Sp_038660_qmnd, Sp_038661z1459, Sp_038670_jpyr, Sp_038690_rweo, Sp_038700_ugto, Sp_038710_tqzu, Sp_038740_sosp, Sp_038760_quod, Sp_038790_zriw, Sp_038810_zaoo, Sp_038820_uart, Sp_038870_kznd, Sp_038920_kxzf, Sp_038950_zadp, Sp_039000_drsn, Sp_039020_guqe, Sp_039060_fwxh, Sp_039061z1468,
Sp_039080_ztzh, Sp_039130_yyic, Sp_039141z1471, Sp_039191z1480, Sp_039200_mjyr, Sp_039211z1484, Sp_039250_rwod, Sp_039270_eauf, Sp_039291z1485, Sp_039291z1486, Sp_039360_mjrc, Sp_039361z1491, Sp_039370_tshm, Sp_039380_wjqt, Sp_039390_pxmq, Sp_039460_czds, Sp_039470_ojfo, Sp_039560_tthj, Sp_039580_iyyu, Sp_039620_khuf, Sp_039640_dehz, Sp_039660_kyiy, Sp_039750_xwnu, Sp_039760_zkep, Sp_039780_ijwt,
Sp_039820_kppp, Sp_039840_utkd, Sp_039850_ckoq, Sp_039960_esmu, Sp_039970_itqx, Sp_039981z1500, Sp_040040_yenz, Sp_040060_hasn, Sp_040080_ycdi, Sp_040110_zazy, Sp_040130_pjur, Sp_040140_tjtm, Sp_040220_rgme, Sp_040230_zngs, Sp_040250_geuu, Sp_040280_suma, Sp_040330_odjx, Sp_040340_zyjf, Sp_040360_kxrd, Sp_040510_ijkc, Sp_040530_xuja, Sp_040630_pshw, Sp_040660_isdo, Sp_040670_sodr, Sp_040810_ttts,
Sp_040830_dnry, Sp_040880_ozxu, Sp_040930_wecs, Sp_040931z1522, Sp_041190_efet, Sp_041280_yukx, Sp_041310_ouey, Sp_041340_ysxz, Sp_041400_oemd, Sp_041410_agpx, Sp_041430_wwou, Sp_041461z1558, Sp_041520_demd, Sp_041521z1564, Sp_041560_zjad, Sp_041570_dkcw, Sp_041650_wnss, Sp_041700_gpem, Sp_041730_yewc, Sp_041740_gony, Sp_041760_kkor, Sp_041791z1575, Sp_041811z1578, Sp_041870_qiji, Sp_041930_ugxd,
Sp_041940_omxr, Sp_042040_ddzr, Sp_042041z1589, Sp_042060_nghx, Sp_042091z1591, Sp_042140_xenr, Sp_042211z1601, Sp_042211z1602, Sp_042220_mxok, Sp_042261z1608, Sp_042270_cqzf, Sp_042330_kiwa, Sp_042380_qjis, Sp_042390_mzyr, Sp_042470_zgtq, Sp_042471z1618, Sp_042520_xnnt, Sp_042540_oajp, Sp_042610_dqms, Sp_042640_jmjm, Sp_042650_hxuu, Sp_042761z1632, Sp_042850_puks, Sp_042900_yogn, Sp_042940_knac,
Sp_042970_zass, Sp_043000_qsdx, Sp_043031z1637, Sp_043070_cugx, Sp_043110_nahs, Sp_043170_daqi, Sp_043190_gcix, Sp_043220_mxnh, Sp_043240_xhyr, Sp_043260_pwje, Sp_043270_nsyn, Sp_043330_xkec, Sp_043360_jpqa, Sp_043400_cqef, Sp_043450_qdgs, Sp_043460_ship, Sp_043510_qoyr, Sp_043521z1653, Sp_043541z1654, Sp_043550_rfzi, Sp_043560_wrdt, Sp_043600_udai, Sp_043630_owpo, Sp_043640_gfmq, Sp_043650_cjtc,
Sp_043680_jjwy, Sp_043700_qura, Sp_043710_aacs, Sp_043711z1661, Sp_043731z1665, Sp_043760_gsux, Sp_043780_hhqt, Sp_043830_rruy, Sp_043860_axey, Sp_043950_gawc, Sp_044070_urjr, Sp_044120_gwip, Sp_044160_mumk, Sp_044220_fnot, Sp_044230_meqy, Sp_044250_kjfx, Sp_044350_xwye, Sp_044360_nduj, Sp_044370_ewgi, Sp_044380_zest, Sp_044420_izpn, Sp_044490_tkyx, Sp_044540_hfxq, Sp_044550_qdkt, Sp_044661z1681,
Sp_044680_mtya, Sp_044690_xxri, Sp_044810_jukg, Sp_044820_ygfu, Sp_044830_weky, Sp_044850_yude, Sp_044870_omff, Sp_044890_rzhk, Sp_044891z1685, Sp_044910_gssw, Sp_044911z1691, Sp_044950_frpp, Sp_045020_ehgc, Sp_045041z1699, Sp_045090_gksa, Sp_045180_migo, Sp_045210_tndy, Sp_045230_quim, Sp_045270_nkod, Sp_045290_zmxd, Sp_045450_pyps, Sp_045470_sewy, Sp_045490_wumu, Sp_045530_kiei, Sp_045531z1705,
Sp_045550_gmpq, Sp_045580_onxf, Sp_045630_njxf, Sp_045650_zmyc, Sp_045680_rkwf, Sp_045770_fqry, Sp_045780_ixge, Sp_045850_yyrw, Sp_045880_dwho, Sp_046000_gmyf, Sp_046010_azkm, Sp_046060_wfxc, Sp_046090_wauj, Sp_046170_zfwt, Sp_046181z1719, Sp_046250_jpyk, Sp_046270_gqup, Sp_046300_edek, Sp_046320_qemh, Sp_046391z1727, Sp_046480_fmth, Sp_046530_utsi, Sp_046560_cyah, Sp_046570_rgmr, Sp_046600_fruk,
Sp_046610_rzwi, Sp_046700_gaaq, Sp_046710_cjru, Sp_046740_fsze, Sp_046750_uwse, Sp_046810_aapc, Sp_046820_oeoa, Sp_046850_crmk, Sp_046920_xcxn, Sp_046941z1743, Sp_046990_ptzf, Sp_046991z1749, Sp_047150_hpso, Sp_047170_guij, Sp_047180_yeqo, Sp_047230_mrky, Sp_047250_adnp, Sp_047260_cmhj, Sp_047310_axgx, Sp_047330_otrr, Sp_047360_tkhp, Sp_047500_iecr, Sp_047510_xxss, Sp_047550_aazf, Sp_047560_wpyh,
Sp_047621z1756, Sp_047650_gwnm, Sp_047660_fmtc, Sp_047700_xinq, Sp_047710_kjdu, Sp_047800_nfys, Sp_047840_szoo, Sp_047850_spef, Sp_047880_dnpn, Sp_047890_hkyd, Sp_047900_wesn, Sp_047940_ustt, Sp_047970_yhhz, Sp_048010_ucep, Sp_048050_yhrh, Sp_048080_tdss, Sp_048160_pwws, Sp_048200_tzyh, Sp_048250_sgmx, Sp_048260_sjpt, Sp_048280_muzy, Sp_048350_xyhz, Sp_048410_hsjf, Sp_048420_mmdm, Sp_048510_dmif,
Sp_048620_tqpy, Sp_048630_tgrn, Sp_048661z1781, Sp_048690_fwwo, Sp_048720_kaoa, Sp_048771z1788, Sp_048810_fgge, Sp_048930_ojmz, Sp_049010_xxhz, Sp_049020_pazi, Sp_049100_djeq, Sp_049161z1798, Sp_049180_hgfp, Sp_049190_pcya, Sp_049200_rggo, Sp_049270_akpy, Sp_049290_opju, Sp_049421z1803, Sp_049440_szcm, Sp_049491z1806, Sp_049520_dnoz, Sp_049561z1810, Sp_049670_iypg, Sp_049671z1812, Sp_049680_sfsr,
Sp_049720_tyad, Sp_049730_dsjn, Sp_049740_fgan, Sp_049750_oher, Sp_049751z1817, Sp_050000_fesm, Sp_050020_jjqw, Sp_050030_copd, Sp_050080_djuw, Sp_050090_idgi, Sp_050100_pdam, Sp_050110_uijs, Sp_050130_nikk, Sp_050140_cgny, Sp_050170_cdsw, Sp_050290_ksim, Sp_050360_winz, Sp_050420_fznf, Sp_050460_qzcj, Sp_050480_pozw, Sp_050580_nnxz, Sp_050590_tryw, Sp_050660_pozj, Sp_050700_titm, Sp_050710_kezc,
Sp_050730_efnk, Sp_050750_egej, Sp_050791z1847, Sp_050791z1848, Sp_050800_dhra, Sp_050861z1851, Sp_050940_odiu, Sp_051000_wzcr, Sp_051030_zndn, Sp_051050_ywax, Sp_051051z1856, Sp_051060_yoad, Sp_051110_ntqu, Sp_051140_mozf, Sp_051150_ixza, Sp_051200_yuof, Sp_051310_jogc, Sp_051350_uyzi, Sp_051380_ouky, Sp_051420_tmik, Sp_051460_woiq, Sp_051480_mecs, Sp_051491z1876, Sp_051520_pogh, Sp_051541z1878,
Sp_051590_nczx, Sp_051630_ssst, Sp_051660_mood, Sp_051780_hzfq, Sp_051801z1887, Sp_051830_titq, Sp_051840_gnna, Sp_051890_ozhu, Sp_051900_iikq, Sp_051911z1888, Sp_051920_gmcc, Sp_051921z1889, Sp_051930_hera, Sp_051990_ayqu, Sp_052040_kgya, Sp_052070_znnr, Sp_052090_haoz, Sp_052100_aouq, Sp_052140_ecpx, Sp_052160_yuwh, Sp_052180_skwk, Sp_052221z1896, Sp_052300_eeoy, Sp_052420_xfts, Sp_052450_iche,
Sp_052480_wsyg, Sp_052500_czdg, Sp_052570_dwtm, Sp_052610_mjrw, Sp_052611z1910, Sp_052660_hoxw, Sp_052800_gxnr, Sp_052810_jqxn, Sp_052820_usow, Sp_052910_zyrp, Sp_052920_kmxd, Sp_053000_hzse, Sp_053010_ojfd, Sp_053051z1921, Sp_053060_crdw, Sp_053061z1923, Sp_053160_rcrk, Sp_053210_pkrc, Sp_053240_gnca, Sp_053300_efkq, Sp_053371z1935, Sp_053410_msih, Sp_053440_txtw, Sp_053490_wjnf, Sp_053500_dskn,
Sp_053510_jesc, Sp_053551z1945, Sp_053571z1947, Sp_053601z1948, Sp_053610_swct, Sp_053620_xhuo, Sp_053650_ikcg, Sp_053690_wmww, Sp_053720_eyns, Sp_053760_rjkf, Sp_053770_jxfc, Sp_053840_izak, Sp_053890_rrpy, Sp_054081z1960, Sp_054130_oktc, Sp_054140_krjo, Sp_054150_nkzk, Sp_054180_sjxk, Sp_054190_wopx, Sp_054200_twcc, Sp_054341z1976, Sp_054360_xdqk, Sp_054370_dsqe, Sp_054390_jewg, Sp_054530_kfmj,
Sp_054540_fhrj, Sp_054560_oaqg, Sp_054570_ynad, Sp_054590_ituy, Sp_054680_kcfz, Sp_054690_wmcx, Sp_054700_fjrd, Sp_054710_zahi, Sp_054760_iscq, Sp_054780_eemm, Sp_054790_xkjy, Sp_054800_jnue, Sp_054820_cjoo, Sp_054840_pjrk, Sp_054850_djxe, Sp_054900_owqm, Sp_055070_nshg, Sp_055120_cgzy, Sp_055170_djnm, Sp_055181z2002, Sp_055260_nipr, Sp_055330_dwsk, Sp_055420_dfes, Sp_055460_jjhw, Sp_055480_smmw,
Sp_055530_kksp, Sp_055620_kwhr, Sp_055650_fznp, Sp_055750_ydqe, Sp_055780_orsj, Sp_055790_wyuw, Sp_055930_nwqt, Sp_055931z2015, Sp_056000_qsyk, Sp_056001z2021, Sp_056040_zhsi, Sp_056150_tfii, Sp_056180_ztnj, Sp_056190_tguh, Sp_056210_xnxk, Sp_056220_xhds, Sp_056290_jgyr, Sp_056310_xuqe, Sp_056380_ozhy, Sp_056381z2031, Sp_056490_wiuz, Sp_056510_iqpo, Sp_056530_tenc, Sp_056611z2040, Sp_056630_gguz,
Sp_056660_kjnp, Sp_056670_ocod, Sp_056760_rown, Sp_056861z2054, Sp_056870_hpzy, Sp_056950_yfje, Sp_057061z2057, Sp_057130_uamm, Sp_057200_reuj, Sp_057210_wxdz, Sp_057231z2062, Sp_057281z2064, Sp_057311z2074, Sp_057350_pmsr, Sp_057391z2077, Sp_057410_twgw, Sp_057420_cejg, Sp_057440_yhya, Sp_057550_qdpm, Sp_057570_pnqm, Sp_057620_rwai, Sp_057660_kapx, Sp_057680_mgks, Sp_057691z2088, Sp_057740_nysu,
Sp_057760_iqui, Sp_057780_yrxi, Sp_057810_xgis, Sp_057850_zgnu, Sp_057860_xmft, Sp_057890_zmhw, Sp_057910_imqh, Sp_057960_ppqz, Sp_058000_omdg, Sp_058010_dwch, Sp_058020_qeye, Sp_058070_tthp, Sp_058140_ioue, Sp_058190_utrs, Sp_058290_dhqi, Sp_058291z2112, Sp_058300_nrtp, Sp_058320_uqzm, Sp_058340_owmy, Sp_058400_ecdj, Sp_058401z2117, Sp_058410_wnzs, Sp_058430_zzyu, Sp_058490_wiju, Sp_058550_hqxc

Regulon: Sp_113280_jqcd targets
